Cofactor and Prosthetic Group Biosynthesis in Altererythrobacter namhicola JCM 16345
Subsystem of EMBL GEMs Altererythrobacter namhicola JCM 16345, a genome-scale metabolic model of Altererythrobacter namhicola JCM 16345. It holds 114 reactions and 82 genes.
The model file names no subsystems; reactions are grouped by the subsystem or pathway that their identifiers have in BiGG, VMH, KEGG or MetaCyc, so a group may be only a fragment of its pathway.

1. 4-amino-4-deoxychorismate synthase, EC 2.6.1.85
   Chorismate + L-Glutamine → 4-amino-4-deoxychorismate + L-Glutamate  (cytosol)
   Genes: WP_067785886.1

2. 4-aminobenzoate synthase, EC 4.1.3.38
   4-amino-4-deoxychorismate → 4-Aminobenzoate + H+ + Pyruvate  (cytosol)
   Genes: WP_067785886.1 or WP_067788159.1

3. Dihydropteroate synthase, EC 2.5.1.15
   4-Aminobenzoate + 6-hydroxymethyl-dihydropterin pyrophosphate → Dihydropteroate + Diphosphate  (cytosol)
   Genes: WP_067786794.1

4. Dihydrofolate synthase, EC 6.3.2.17
   ATP + Dihydropteroate + L-Glutamate → ADP + 7,8-Dihydrofolate + H+ + Phosphate  (cytosol)
   Genes: WP_067787175.1

5. Dihydrofolate reductase, EC 1.5.1.3
   7,8-Dihydrofolate + H+ + NADPH ⇌ NADP+ + 5,6,7,8-Tetrahydrofolate  (cytosol)
   Genes: WP_067785208.1

6. 1-deoxy-D-xylulose 5-phosphate synthase, EC 2.2.1.7
   Glyceraldehyde 3-phosphate + H+ + Pyruvate → CO2 + 1-deoxy-D-xylulose 5-phosphate  (cytosol)
   Genes: WP_067785642.1

7. 1-deoxy-D-xylulose reductoisomerase, EC 1.1.1.267
   1-deoxy-D-xylulose 5-phosphate + H+ + NADPH → 2-C-methyl-D-erythritol 4-phosphate + NADP+  (cytosol)
   Genes: WP_067788213.1

8. 2-C-methyl-D-erythritol 4-phosphate cytidylyltransferase, EC 2.7.7.60
   2-C-methyl-D-erythritol 4-phosphate + CTP + H+ → 4-(cytidine 5'-diphospho)-2-C-methyl-D-erythritol + Diphosphate  (cytosol)
   Genes: WP_067787639.1

9. 4-(cytidine 5'-diphospho)-2-C-methyl-D-erythritol kinase, EC 2.7.1.148
   4-(cytidine 5'-diphospho)-2-C-methyl-D-erythritol + ATP → 2-phospho-4-(cytidine 5'-diphospho)-2-C-methyl-D-erythritol + ADP + H+  (cytosol)
   Genes: WP_067788020.1

10. 2-C-methyl-D-erythritol 2,4-cyclodiphosphate synthase, EC 4.6.1.12
   2-phospho-4-(cytidine 5'-diphospho)-2-C-methyl-D-erythritol → 2-C-methyl-D-erythritol 2,4-cyclodiphosphate + CMP  (cytosol)
   Genes: WP_067787639.1

11. 2C-methyl-D-erythritol 2,4 cyclodiphosphate dehydratase
   2-C-methyl-D-erythritol 2,4-cyclodiphosphate + NADH → 1-hydroxy-2-methyl-2-(E)-butenyl 4-diphosphate + H2O + NAD+  (cytosol)
   Genes: WP_067790673.1

12. 1-hydroxy-2-methyl-2-(E)-butenyl 4-diphosphate reductase (dmpp), EC 1.17.1.2
   H+ + 1-hydroxy-2-methyl-2-(E)-butenyl 4-diphosphate + NADH → Dimethylallyl diphosphate + H2O + NAD+  (cytosol)
   Genes: WP_067787215.1 or WP_067788850.1

13. Dimethylallyltranstransferase, EC 2.5.1.1
   Dimethylallyl diphosphate + Isopentenyl diphosphate → Geranyl diphosphate + Diphosphate  (cytosol)
   Genes: WP_067787524.1 or WP_067788248.1

14. Geranyltranstransferase, EC 2.5.1.10
   Geranyl diphosphate + Isopentenyl diphosphate → Farnesyl diphosphate + Diphosphate  (cytosol)
   Genes: WP_067787524.1 or WP_067788248.1 or WP_067790041.1

15. Heme O synthase, EC 2.5.1.-
   Farnesyl diphosphate + H2O + Protoheme → Heme O + Diphosphate  (cytosol)
   Genes: WP_067790136.1

16. Octaprenyl pyrophosphate synthase, EC 2.5.1.90
   Farnesyl diphosphate + 5 Isopentenyl diphosphate → All-trans-Octaprenyl diphosphate + 5 Diphosphate  (cytosol)
   Genes: WP_067788248.1

17. 1,4-dihydroxy-2-naphthoate octaprenyltransferase
   1,4-Dihydroxy-2-naphthoate + All-trans-Octaprenyl diphosphate → 2-Demethylmenaquinone 8 + CO2 + H+ + Diphosphate  (cytosol)

18. S-adenosylmethione:2-demethylmenaquinone methyltransferase
   2-Demethylmenaquinone 8 + S-Adenosyl-L-methionine → S-Adenosyl-L-homocysteine + H+ + Menaquinone 8  (cytosol)
   Genes: WP_067789563.1

19. L-aspartate oxidase
   L-Aspartate + Menaquinone 8 → H+ + Iminoaspartate + Menaquinol 8  (cytosol)
   Genes: WP_067789905.1

20. Quinolinate synthase, EC 2.5.1.72
   Dihydroxyacetone phosphate + Iminoaspartate → 2 H2O + Phosphate + Quinolinate  (cytosol)
   Genes: WP_067789303.1

21. Nicotinate-nucleotide diphosphorylase (carboxylating), EC 2.4.2.19
   2 H+ + 5-Phospho-alpha-D-ribose 1-diphosphate + Quinolinate → CO2 + Nicotinate D-ribonucleotide + Diphosphate  (cytosol)
   Genes: WP_067785581.1

22. 1,4-dihydroxy-2-naphthoate octaprenyltransferase, EC 2.5.1.74
   1,4-Dihydroxy-2-naphthoate + H+ + All-trans-Octaprenyl diphosphate → 2-Demethylmenaquinol 8 + CO2 + Diphosphate  (cytosol)

23. S-adenosylmethione:2-demthylmenaquinole methyltransferase (menaquinone 8), EC 2.1.1.163
   2-Demethylmenaquinol 8 + S-Adenosyl-L-methionine → S-Adenosyl-L-homocysteine + H+ + Menaquinol 8  (cytosol)
   Genes: WP_067789563.1

24. Undecaprenyl diphosphate synthase, EC 2.5.1, 2.5.1.31, 2.5.1.
   Farnesyl diphosphate + 8 Isopentenyl diphosphate → 8 Diphosphate + Undecaprenyl diphosphate  (cytosol)
   Genes: WP_067788215.1

25. 1-hydroxy-2-methyl-2-(E)-butenyl 4-diphosphate reductase (ipdp), EC 1.17.1.2
   H+ + 1-hydroxy-2-methyl-2-(E)-butenyl 4-diphosphate + NADH → H2O + Isopentenyl diphosphate + NAD+  (cytosol)
   Genes: WP_067787215.1 or WP_067788850.1

26. Pyridoxine 5'-phosphate synthase
   1-deoxy-D-xylulose 5-phosphate + NAD+ + O-Phospho-4-hydroxy-L-threonine → CO2 + H+ + 2 H2O + NADH + Pyridoxine 5'-phosphate + Phosphate  (cytosol)
   Genes: WP_067786622.1 and WP_067788447.1

27. Pyridoxine 5'-phosphate oxidase, EC 1.4.3.5
   O2 + Pyridoxine 5'-phosphate → Hydrogen peroxide + Pyridoxal 5'-phosphate  (cytosol)
   Genes: WP_067785279.1

28. D-alanine transaminase
   D-Alanine + Pyridoxal 5'-phosphate → Pyridoxamine 5'-phosphate + Pyruvate  (cytosol)
   Genes: WP_067787560.1

29. Hypothetical enyme, EC 3.1.3.74
   H2O + Pyridoxamine 5'-phosphate → Phosphate + Pyridoxamine  (cytosol)

30. Pyridoxamine 5'-phosphate oxidase, EC 1.4.3.5
   H2O + O2 + Pyridoxamine 5'-phosphate → Hydrogen peroxide + Ammonium + Pyridoxal 5'-phosphate  (cytosol)
   Genes: WP_067785279.1

31. Alanine transaminase
   L-Alanine + Pyridoxal 5'-phosphate → Pyridoxamine 5'-phosphate + Pyruvate  (cytosol)
   Genes: WP_067787560.1

32. Thiazole phosphate synthesis
   ATP + L-Cysteine + 1-deoxy-D-xylulose 5-phosphate + L-Tyrosine → 4-Methyl-5-(2-phosphoethyl)-thiazole + L-Alanine + AMP + CO2 + H+ + H2O + Diphosphate + 4-Hydroxy-benzyl alcohol  (cytosol)
   Genes: WP_083989603.1

33. Thiamine-phosphate diphosphorylase, EC 2.5.1.3
   2-Methyl-4-amino-5-hydroxymethylpyrimidine diphosphate + 4-Methyl-5-(2-phosphoethyl)-thiazole + H+ → Diphosphate + Thiamin monophosphate  (cytosol)
   Genes: WP_067787430.1 or WP_083989540.1

34. Thiamine-phosphate kinase, EC 2.7.4.16
   ATP + Thiamin monophosphate → ADP + Thiamine diphosphate  (cytosol)
   Genes: WP_083989603.1

35. Thiazole phosphate synthesis
   ATP + Dehydroglycine + 1-deoxy-D-xylulose 5-phosphate + H+ + IscS with bound sulfur + NADPH → 4-Methyl-5-(2-phosphoethyl)-thiazole + AMP + CO2 + 2 H2O + IscS sulfur acceptor protein + NADP+ + Diphosphate  (cytosol)

36. ISC Cysteine desulfuration
   L-Cysteine + IscS sulfur acceptor protein → L-Alanine + IscS with bound sulfur  (cytosol)
   Genes: WP_067786762.1 or WP_067786764.1

37. MoaD sulfuration (nadh, assumed)
   IscS with bound sulfur + MoaD Protein with bound AMP + NADH → AMP + IscS sulfur acceptor protein + MoaD Protein with thiocarboxylate + NAD+  (cytosol)

38. Molybdopterin synthase
   Cyclic pyranopterin monophosphate + Cu2+ + 2 MoaD Protein with thiocarboxylate → 5 H+ + 2 MoaD Protein with carboxylate + Molybdopterin  (cytosol)

39. Molybdopterin synthase sulfurylase
   ATP + H+ + MoaD Protein with carboxylate → MoaD Protein with bound AMP + Diphosphate  (cytosol)
   Genes: WP_067784321.1

40. Molybdopterin adenylyltransferase, EC 2.7.7.75
   ATP + H+ + Molybdopterin → Adenylated molybdopterin + Diphosphate  (cytosol)
   Genes: WP_067788028.1

41. Bis-molybdenum cofactor synthase
   Molybdenum cofactor + Adenylated molybdopterin → AMP + Bis-molybdenum cofactor + Cu2+  (cytosol)
   Genes: WP_067787867.1

42. Bis-molybdopterin guanine dinucleotide synthase (single GDP)
   Bis-molybdenum cofactor + GTP + H+ → Bis-molybdopterin mono-guanine dinucleotide + Diphosphate  (cytosol)
   Genes: WP_067784552.1

43. Bis-molybdopterin guanine dinucleotide synthase
   Bis-molybdopterin mono-guanine dinucleotide + GTP + H+ → Bis-molybdopterin guanine dinucleotide + Diphosphate  (cytosol)
   Genes: WP_067784552.1

44. Molybdenum cofactor synthase
   2 H+ + Molybdate + Adenylated molybdopterin → AMP + Cu2+ + H2O + Molybdenum cofactor  (cytosol)
   Genes: WP_067787867.1

45. Gamma-glutamylcysteine synthetase, EC 6.3.2.2
   ATP + L-Cysteine + L-Glutamate → ADP + Gamma-L-Glutamyl-L-cysteine + H+ + Phosphate  (cytosol)

46. Glutathione synthetase, EC 6.3.2.3
   ATP + Gamma-L-Glutamyl-L-cysteine + Glycine → ADP + Reduced glutathione + H+ + Phosphate  (cytosol)
   Genes: WP_067787729.1

47. Formaldehyde glutathione ligase (spontaneous), EC 4.4.1.22
   Formaldehyde + Reduced glutathione ⇌ Hydroxymethylglutathione  (cytosol)
   Genes: none (spontaneous)

48. Formaldehyde dehydrogenase, EC 1.1.1, 1.1.1.284
   Hydroxymethylglutathione + NAD+ ⇌ S-Formylglutathione + H+ + NADH  (cytosol)
   Genes: WP_067789927.1

49. S-Formylglutathione hydralase, EC 3.1.2.12
   S-Formylglutathione + H2O → Formate + Reduced glutathione + H+  (cytosol)
   Genes: WP_067786111.1

50. Glutathione oxidoreductase, EC 1.8.1.7
   Oxidized glutathione + H+ + NADPH ⇌ 2 Reduced glutathione + NADP+  (cytosol)
   Genes: WP_067786031.1

51. Glutamyl-tRNA synthetase, EC 6.1.1.24
   ATP + L-Glutamate + TRNA (Glu) → AMP + L-Glutamyl-tRNA(Glu) + Diphosphate  (cytosol)
   Genes: WP_067784779.1 or WP_067787873.1

52. Glutamyl-tRNA reductase, EC 1.2.1.70
   L-Glutamyl-tRNA(Glu) + H+ + NADPH → L-Glutamate 1-semialdehyde + NADP+ + TRNA (Glu)  (cytosol)

53. Glutamate-1-semialdehyde aminotransferase, EC 5.4.3.8
   L-Glutamate 1-semialdehyde ⇌ 5-Amino-4-oxopentanoate  (cytosol)

54. Porphobilinogen synthase, EC 4.2.1.24
   2 5-Amino-4-oxopentanoate → H+ + 2 H2O + Porphobilinogen  (cytosol)
   Genes: WP_067785351.1

55. Hydroxymethylbilane synthase, EC 4.3.1.8
   H2O + 4 Porphobilinogen → Hydroxymethylbilane + 4 Ammonium  (cytosol)
   Genes: WP_083989252.1

56. Uroporphyrinogen-III synthase, EC 4.2.1.75
   Hydroxymethylbilane → H2O + Uroporphyrinogen III  (cytosol)
   Genes: WP_067788689.1

57. Uroporphyrinogen methyltransferase, EC 2.1.1.107
   2 S-Adenosyl-L-methionine + Uroporphyrinogen III → 2 S-Adenosyl-L-homocysteine + Dihydrosirohydrochlorin + H+  (cytosol)
   Genes: WP_067788689.1

58. Sirohydrochlorin dehydrogenase (NAD), EC 1.3.1.76
   Dihydrosirohydrochlorin + NAD+ → H+ + NADH + Sirohydrochlorin  (cytosol)
   Genes: WP_067788689.1

59. Sirohydrochlorin ferrochelatase, EC 4.99.1.4
   Fe2+ + Sirohydrochlorin → 3 H+ + Siroheme  (cytosol)
   Genes: WP_067788689.1

60. Uroporphyrinogen decarboxylase (uroporphyrinogen III), EC 4.1.1.37
   4 H+ + Uroporphyrinogen III → 4 CO2 + Coproporphyrinogen III  (cytosol)
   Genes: WP_067785427.1

61. Coproporphyrinogen oxidase (O2 required), EC 1.3.3.3
   Coproporphyrinogen III + 2 H+ + O2 → 2 CO2 + 2 H2O + Protoporphyrinogen IX  (cytosol)
   Genes: WP_067786473.1 or WP_067787722.1

62. Protoporphyrinogen oxidase (aerobic), EC 1.3.3.4
   1.5 O2 + Protoporphyrinogen IX → 3 H2O + Protoporphyrin  (cytosol)
   Genes: WP_067784865.1 or WP_067785424.1

63. Ferrochelatase, EC 4.99.1.1
   Fe2+ + Protoporphyrin → 2 H+ + Protoheme  (cytosol)
   Genes: WP_067786181.1

64. Oxygen Independent coproporphyrinogen-III oxidase, EC 1.3.99.22
   2 S-Adenosyl-L-methionine + Coproporphyrinogen III → 2 CO2 + 2 5'-Deoxyadenosine + 2 L-Methionine + Protoporphyrinogen IX  (cytosol)
   Genes: WP_067787722.1

65. 5'-deoxyadenosine nuclosidase
   5'-Deoxyadenosine + H2O → 5'-deoxyribose + Adenine  (cytosol)

66. O-Phospho-4-hydroxy-L-threonine:2-oxoglutarate aminotransferase, EC 2.6.1.52
   L-Glutamate + 2-Oxo-3-hydroxy-4-phosphobutanoate ⇌ 2-Oxoglutarate + O-Phospho-4-hydroxy-L-threonine  (cytosol)

67. 4-Hydroxy-L-threonine synthase, EC 4.2.3.1
   H2O + O-Phospho-4-hydroxy-L-threonine → 4-Hydroxy-L-threonine + Phosphate  (cytosol)
   Genes: WP_067786634.1

68. 4-Hydroxy-L-threonine kinase, EC 2.7.1
   4-Hydroxy-L-threonine + ATP → ADP + H+ + O-Phospho-4-hydroxy-L-threonine  (cytosol)

69. 4-amino-2-methyl-5-phosphomethylpyrimidine synthetase
   5-amino-1-(5-phospho-D-ribosyl)imidazole + H2O → 4-Amino-2-methyl-5-phosphomethylpyrimidine + 2 Formate + 4 H+  (cytosol)
   Genes: WP_067786389.1

70. Phosphomethylpyrimidine kinase, EC 2.7.4.7
   4-Amino-2-methyl-5-phosphomethylpyrimidine + ATP → 2-Methyl-4-amino-5-hydroxymethylpyrimidine diphosphate + ADP  (cytosol)
   Genes: WP_083989540.1

71. 4-amino-2-methyl-5-phosphomethylpyrimidine synthetase
   5-amino-1-(5-phospho-D-ribosyl)imidazole + H2O + NAD+ → 4-Amino-2-methyl-5-phosphomethylpyrimidine + 2 Formate + 3 H+ + NADH  (cytosol)
   Genes: WP_067786389.1

72. L-aspartate oxidase
   L-Aspartate + Ubiquinone-8 → H+ + Iminoaspartate + Ubiquinol-8  (cytosol)
   Genes: WP_067789905.1

73. L-aspartate oxidase, EC 1.5.99
   L-Aspartate + Fumarate → H+ + Iminoaspartate + Succinate  (cytosol)
   Genes: WP_067789905.1

74. L-aspartate oxidase, EC 1.4.3.16
   L-Aspartate + O2 → H+ + Hydrogen peroxide + Iminoaspartate  (cytosol)
   Genes: WP_067789905.1

75. Cyclic pyranopterin monophosphate synthase, EC 4.1.99.18
   GTP + H2O → Cyclic pyranopterin monophosphate + Diphosphate  (cytosol)
   Genes: WP_067787865.1 and WP_067790139.1

76. 3,4-Dihydroxy-2-butanone-4-phosphate synthase, EC 4.1.99.12
   D-Ribulose 5-phosphate → 3,4-dihydroxy-2-butanone 4-phosphate + Formate + H+  (cytosol)
   Genes: WP_083989570.1 or WP_083989640.1

77. Riboflavin synthase, EC 2.5.1.78
   4-(1-D-Ribitylamino)-5-aminouracil + 3,4-dihydroxy-2-butanone 4-phosphate → 6,7-Dimethyl-8-(1-D-ribityl)lumazine + 2 H2O + Phosphate  (cytosol)
   Genes: WP_067787592.1 or (WP_067786251.1 and WP_067787592.1)

78. Riboflavin synthase, EC 2.5.1.9
   2 6,7-Dimethyl-8-(1-D-ribityl)lumazine → 4-(1-D-Ribitylamino)-5-aminouracil + Riboflavin  (cytosol)
   Genes: WP_067786251.1 or WP_067787592.1 or (WP_067786251.1 and WP_067787592.1)

79. Riboflavin kinase, EC 2.7.1.26
   ATP + Riboflavin → ADP + FMN + H+  (cytosol)
   Genes: WP_067789724.1

80. FMN adenylyltransferase, EC 2.7.7.2
   ATP + FMN + H+ → FAD + Diphosphate  (cytosol)
   Genes: WP_067789724.1

81. FMN reductase, EC 1.5.1.42
   FMN + H+ + NADH → Reduced FMN + NAD+  (cytosol)
   Genes: WP_067787384.1

82. 1,4-dihydroxy-2-napthoyl-CoA synthase
   H+ + O-Succinylbenzoyl-CoA → 1,4-dihydroxy-2-napthoyl-CoA + H2O  (cytosol)

83. 1,4-dihydroxy-2-napthoyl-CoA thioesterase
   1,4-dihydroxy-2-napthoyl-CoA + H2O → CoA + 1,4-Dihydroxy-2-naphthoate + H+  (cytosol)
   Genes: WP_067786442.1

84. Erythrose 4-phosphate dehydrogenase, EC 1.2.1.72
   D-Erythrose 4-phosphate + H2O + NAD+ ⇌ 4-Phospho-D-erythronate + 2 H+ + NADH  (cytosol)
   Genes: WP_067787419.1

85. Erythronate 4-phosphate (4per) dehydrogenase, EC 1.1.1.290
   4-Phospho-D-erythronate + NAD+ ⇌ H+ + NADH + 2-Oxo-3-hydroxy-4-phosphobutanoate  (cytosol)
   Genes: WP_067786579.1

86. FAD reductase, EC 1.5.1.45
   FAD + H+ + NADH → FADH2 + NAD+  (cytosol)
   Genes: WP_083989345.1

87. GDP diphosphokinase, EC 2.7.6.5
   ATP + GDP → AMP + H+ + Guanosine 3',5'-bis(diphosphate)  (cytosol)
   Genes: WP_067786483.1

88. Guanosine-3',5'-bis(diphosphate) 3'-diphosphatase, EC 3.1.7.2
   H2O + Guanosine 3',5'-bis(diphosphate) → GDP + Diphosphate  (cytosol)
   Genes: WP_067786483.1

89. GTP cyclohydrolase I, EC 3.5.4.16
   GTP + H2O → 2-Amino-4-hydroxy-6-(erythro-1,2,3-trihydroxypropyl)dihydropteridine triphosphate + Formate + H+  (cytosol)
   Genes: WP_067788086.1 or WP_067790578.1

90. Dihydroneopterin triphosphate pyrophosphatase, EC 3.6.1.67
   2-Amino-4-hydroxy-6-(erythro-1,2,3-trihydroxypropyl)dihydropteridine triphosphate + H2O → Dihydroneopterin monophosphate + H+ + Diphosphate  (cytosol)
   Genes: WP_067785867.1 or WP_067787378.1 or WP_083989513.1

91. Dihydroneopterin monophosphate dephosphorylase, EC 3.6.1.-
   Dihydroneopterin monophosphate + H2O → Dihydroneopterin + Phosphate  (cytosol)
   Genes: WP_067785867.1 or WP_067787378.1 or WP_083989513.1

92. Dihydroneopterin aldolase reversible, EC 4.1.2.25
   Dihydroneopterin ⇌ 6-hydroxymethyl dihydropterin + Glycolaldehyde  (cytosol)
   Genes: WP_067789232.1

93. 6-hydroxymethyl-dihydropterin pyrophosphokinase, EC 2.7.6.3
   6-hydroxymethyl dihydropterin + ATP → 6-hydroxymethyl-dihydropterin pyrophosphate + AMP + H+  (cytosol)
   Genes: WP_067786169.1

94. GTP cyclohydrolase II (25drapp), EC 3.5.4.25
   GTP + 3 H2O → 2,5-Diamino-6-(ribosylamino)-4-(3H)-pyrimidinone 5'-phosphate + Formate + 2 H+ + Diphosphate  (cytosol)
   Genes: WP_083989570.1 or WP_083989640.1

95. Diaminohydroxyphosphoribosylaminopryrimidine deaminase (25drapp), EC 3.5.4.26
   2,5-Diamino-6-(ribosylamino)-4-(3H)-pyrimidinone 5'-phosphate + H+ + H2O → 5-Amino-6-(5'-phosphoribosylamino)uracil + Ammonium  (cytosol)
   Genes: WP_083989203.1

96. 5-amino-6-(5-phosphoribosylamino)uracil reductase, EC 1.1.1.193
   5-Amino-6-(5'-phosphoribosylamino)uracil + H+ + NADPH → 5-Amino-6-(5'-phosphoribitylamino)uracil + NADP+  (cytosol)
   Genes: WP_083989203.1

97. Pyrimidine phosphatase, EC 3.1.3.-
   5-Amino-6-(5'-phosphoribitylamino)uracil + H2O → 4-(1-D-Ribitylamino)-5-aminouracil + Phosphate  (cytosol)

98. GTP diphosphokinase, EC 2.7.6.5
   ATP + GTP → AMP + Guanosine 3'-diphosphate 5'-triphosphate + H+  (cytosol)
   Genes: WP_067786483.1

99. Guanosine 3'-diphosphate 5'-triphosphate 3'-diphosphatase, EC 3.1.7.2
   Guanosine 3'-diphosphate 5'-triphosphate + H2O → GTP + Diphosphate  (cytosol)
   Genes: WP_067786483.1

100. Hydroxymethylpyrimidine kinase (ATP), EC 2.7.1.49
   4-Amino-5-hydroxymethyl-2-methylpyrimidine + ATP → 4-Amino-2-methyl-5-phosphomethylpyrimidine + ADP + H+  (cytosol)
   Genes: WP_083989540.1

101. 3-methyl-2-oxobutanoate hydroxymethyltransferase, EC 2.1.2.11
   3-Methyl-2-oxobutanoate + H2O + 5,10-Methylenetetrahydrofolate → 2-Dehydropantoate + 5,6,7,8-Tetrahydrofolate  (cytosol)
   Genes: WP_067787450.1

102. 2-dehydropantoate 2-reductase, EC 1.1.1.169
   2-Dehydropantoate + H+ + NADPH → NADP+ + (R)-Pantoate  (cytosol)

103. Pantothenate synthase, EC 6.3.2.1
   Beta-Alanine + ATP + (R)-Pantoate → AMP + H+ + (R)-Pantothenate + Diphosphate  (cytosol)
   Genes: WP_067785135.1

104. Pantothenate kinase, EC 2.7.1.33
   ATP + (R)-Pantothenate → D-4'-Phosphopantothenate + ADP + H+  (cytosol)
   Genes: WP_067787891.1

105. Phosphopantothenate-cysteine ligase, EC 6.3.2.5
   D-4'-Phosphopantothenate + CTP + L-Cysteine → N-((R)-4-Phosphopantothenoyl)-L-cysteine + CMP + H+ + Diphosphate  (cytosol)
   Genes: WP_067789551.1

106. Phosphopantothenoylcysteine decarboxylase, EC 4.1.1.36
   N-((R)-4-Phosphopantothenoyl)-L-cysteine + H+ → CO2 + Pantetheine 4'-phosphate  (cytosol)
   Genes: WP_067789551.1

107. Pantetheine-phosphate adenylyltransferase, EC 2.7.7.3
   ATP + H+ + Pantetheine 4'-phosphate → Dephospho-CoA + Diphosphate  (cytosol)
   Genes: WP_067787528.1

108. Dephospho-CoA kinase, EC 2.7.1.24
   ATP + Dephospho-CoA → ADP + CoA + H+  (cytosol)
   Genes: WP_067785436.1

109. NAD diphosphatase, EC 3.6.1.9
   H2O + NAD+ → AMP + 2 H+ + NMN  (cytosol)
   Genes: WP_067787322.1

110. Nicotinamide-nucleotide adenylyltransferase, EC 2.7.7.18
   ATP + H+ + NMN → NAD+ + Diphosphate  (cytosol)
   Genes: WP_067789736.1

111. NAD kinase, EC 2.7.1.23
   ATP + NAD+ → ADP + H+ + NADP+  (cytosol)
   Genes: WP_083989398.1

112. Pyridoxal kinase, EC 2.7.1.35
   ATP + Pyridoxal → ADP + H+ + Pyridoxal 5'-phosphate  (cytosol)

113. Ribosylnicotinamide kinase, EC 2.7.1.22
   ATP + N Ribosylnicotinamide C11H15N2O5 → ADP + H+ + NMN  (cytosol)

114. Tyrosine lyase, EC 4.1.99.19
   S-Adenosyl-L-methionine + NADPH + L-Tyrosine → P-Cresol + 5'-Deoxyadenosine + Dehydroglycine + H+ + L-Methionine + NADP+  (cytosol)
   Genes: WP_083989156.1

Genes: WP_067786634.1, WP_067785886.1, WP_067788159.1, WP_067787560.1, WP_067789563.1, WP_067786389.1, WP_083989203.1, WP_067789905.1, WP_067787867.1, WP_067784552.1, WP_067788020.1, WP_067787865.1, WP_067790139.1, WP_067786473.1, WP_067787722.1, WP_083989570.1, WP_083989640.1, WP_067785208.1, WP_067787175.1, WP_067786442.1, WP_067789232.1, WP_067786794.1, WP_067787524.1, WP_067788248.1, WP_067787215.1, WP_067788850.1, WP_067785867.1, WP_067787378.1, WP_083989513.1, WP_067785436.1, WP_067788213.1, WP_067785642.1, WP_067787419.1, WP_083989345.1, WP_067789927.1, WP_067786181.1, WP_067789724.1, WP_067787384.1, WP_067786483.1, WP_067784779.1, WP_067787873.1, WP_067790041.1, WP_067786031.1, WP_067787729.1, WP_067788086.1, WP_067790578.1, WP_067790136.1, WP_083989252.1, WP_083989540.1, WP_067786169.1, WP_067786762.1, WP_067786764.1, WP_067790673.1, WP_067787639.1, WP_067787450.1, WP_067788028.1, WP_067784321.1, WP_067787322.1, WP_083989398.1, WP_067789736.1, WP_067785581.1, WP_067785135.1, WP_067785279.1, WP_067786622.1, WP_067788447.1, WP_067786579.1, WP_067787891.1, WP_067785351.1, WP_067789551.1, WP_067784865.1, WP_067785424.1, WP_067787528.1, WP_067789303.1, WP_067787592.1, WP_067786251.1, WP_067786111.1, WP_067788689.1, WP_083989603.1, WP_067787430.1, WP_083989156.1, WP_067788215.1, WP_067785427.1